Pathway: Integrin signaling - Tachysurus vachellii
KEGG pathway tvc04518
Organism: Tachysurus vachellii (Eukaryotes > Animals > Fishes > Siluriformes)
Derived from the reference map by orthology, which does not show that the pathway is active here.

## Interactions and regulation (reference wiring, genes placed by orthology)
lamc3 group (lamc3, lamb4, lama1, lama2, lama5, lama4, lamb1a, lamb1b, lamb2l, lamb2, lamb3, lamc1, lamc2, si:ch211-241e1.3) activates the complex of itgb1a/132847472 [ITGB1] + itga3b/itga3a.
vcam1b activates the complex of itga9 + itgb1a/132847472 [ITGB1].
fn1a activates the complex of itgb1a/132847472 [ITGB1] + itga5.
fn1a activates the complex of itgav + itgb1a/132847472 [ITGB1].
col1a1b group (col1a1b, col1a1a, col1a2, col2a1a, col4a6, col4a5, col4a2, col4a1, col4a4, col4a3, col6a3, col6a2, col6a1, col9a2, col9a1a, col9a3, 132845640 [COL6A], 132845641 [COL6A], 132846910 [COL6A], 132857335 [COL9A], 132860765 [COL9A]) activates the complex of itgb1a/132847472 [ITGB1] + itga1.
lamc3 group activates the complex of itgb1a/132847472 [ITGB1] + itga1.
col1a1b group activates the complex of itga2.2 + itgb1a/132847472 [ITGB1].
lamc3 group activates the complex of itga2.2 + itgb1a/132847472 [ITGB1].
chad activates the complex of itga2.2 + itgb1a/132847472 [ITGB1].
reln activates the complex of itgb1a/132847472 [ITGB1] + itga3b/itga3a.
thbs2b group (thbs2b, thbs2a, thbs3b, thbs3a, comp, thbs4a, thbs4b, thbs1b, 132852810 [THBS1]) activates the complex of itgb1a/132847472 [ITGB1] + itga3b/itga3a.
lamc3 group activates the complex of itgb1a/132847472 [ITGB1] + itga6b group (itga6b, itga6a, 132855633 [ITGA6], 132855924 [ITGA6]).
tnxba group (tnxba, tnn, tnr, tncb) activates the complex of itga9 + itgb1a/132847472 [ITGB1].
vcam1b activates the complex of itgb1a/132847472 [ITGB1] + itga4.
132838501 [CDH1] activates the complex of itgae.2 + itgb7.
132839479 [C3] group (132839479 [C3], 132839480 [C3], 132839481 [C3], 132839483 [C3]) activates the complex of itgam.2 group (itgam.2, 132841546 [ITGAM], 132841547 [ITGAM], 132841548 [ITGAM]) + itgb2.
fga/fgb/fgg activates the complex of itgam.2 group + itgb2.
fn1a activates the complex of itga8 + itgb1a/132847472 [ITGB1].
vtna/vtnb activates the complex of itga8 + itgb1a/132847472 [ITGB1].
tnxba group activates the complex of itga8 + itgb1a/132847472 [ITGB1].
fbn1 activates the complex of itgb1a/132847472 [ITGB1] + itga5.
thbs2b group activates the complex of itgb1a/132847472 [ITGB1] + itga5.
vtna/vtnb activates the complex of itgav + itgb1a/132847472 [ITGB1].
vtna/vtnb activates the complex of itgav + itgb3a/itgb3b.
fn1a activates the complex of itgav + itgb3a/itgb3b.
vwf activates the complex of itgav + itgb3a/itgb3b.
col1a1b group activates the complex of itga10 + itgb1a/132847472 [ITGB1].
col1a1b group activates the complex of itga11a/itga11b + itgb1a/132847472 [ITGB1].
lamc3 group activates the complex of itgb1a/132847472 [ITGB1] + itga7.
lamc3 group activates the complex of itga6b group + itgb4.
fn1a activates the complex of itga4 + itgb7.
fn1a activates the complex of itgb1a/132847472 [ITGB1] + itga4.
thbs2b group activates the complex of itgb1a/132847472 [ITGB1] + itga4.
vcam1b activates the complex of itga4 + itgb7.
132839479 [C3] group activates itgb2.
fga/fgb/fgg activates itgb2.
vcam1b activates itgb2.
fga/fgb/fgg activates itgb2.
The complex of npnta/132862548 [NPNT] + frem1a group (frem1a, frem1b, frem2b, frem2a) + fras1 activates the complex of itga8 + itgb1a/132847472 [ITGB1].
fn1a activates the complex of itga2b + itgb3a/itgb3b.
vwf activates the complex of itga2b + itgb3a/itgb3b.
thbs2b group activates the complex of itga2b + itgb3a/itgb3b.
fga/fgb/fgg activates the complex of itga2b + itgb3a/itgb3b.
thbs2b group activates the complex of itgav + itgb3a/itgb3b.
vtna/vtnb activates the complex of itgav + itgb5.
fga/fgb/fgg activates the complex of itgav + itgb3a/itgb3b.
tgfb1a/tgfb1b activates the complex of itgav + itgb5.
fn1a activates itgb2.
vtna/vtnb activates the complex of itga2b + itgb3a/itgb3b.
fn1a activates the complex of itgb6 + itgav.
tnxba group activates the complex of itgb6 + itgav.
fn1a activates the complex of itgb8 + itgav.
tgfb1a/tgfb1b activates the complex of itgb6 + itgav.
tgfb1a/tgfb1b activates the complex of itgb8 + itgav.
chad group (lamc3, chad, col1a1b, col1a1a, col1a2, col2a1a, col4a6, col4a5, col4a2, col4a1, col4a4, col4a3, col6a3, col6a2, col6a1, col9a2, col9a1a, col9a3, thbs2b, thbs2a, thbs3b, thbs3a, comp, thbs4a, thbs4b, frem1a, frem1b, frem2b, frem2a, fbn1, fga, fgb, fgg, lamb4, fn1a, npnta, lama1, lama2, tnxba, tnn, tnr, tncb, lama5, lama4, lamb1a, lamb1b, lamb2l, lamb2, lamb3, lamc1, lamc2, reln, tgfb1a, tgfb1b, thbs1b, vcam1b, vtna, vtnb, vwf, fras1, 132845640 [COL6A], 132845641 [COL6A], 132846910 [COL6A], 132857335 [COL9A], 132860765 [COL9A], 132862548 [NPNT], si:ch211-241e1.3, 132852810 [THBS1], 132839479 [C3], 132839480 [C3], 132839481 [C3], 132839483 [C3], 132838501 [CDH1]) activates the complex of itgb1a group (itgb1a, itgb2, itgb3a, itgb3b, itgb4, itgb5, itgb6, itgb7, itgb8, 132847472 [ITGB1]) + itga11a group (itga11a, itga11b, itga6b, itga6a, itga1, itga2.2, itga2b, itga3b, itga3a, itga4, itga5, itga7, itga9, itgae.2, zmp:0000001082, itgam.2, itgav, itga10, itga8, 132855633 [ITGA6], 132855924 [ITGA6], 132841546 [ITGAM], 132841547 [ITGAM], 132841548 [ITGAM]).
The complex of itgb1a group + itga11a group activates flna/flnba, tln2b/tln1, vcla/132861697 [VCL], 132854148 [PXN], actn1/132843449 [ACTN1_4], fermt2 group (fermt2, fermt1, fermt3a, fermt3b), the complex of parvaa group (parvaa, parvab, parvb, parvg) + lims1/lims2 + ilk, ptk2aa/ptk2ab and src/132837738 [SRC].
132854148 [PXN] activates actb1/actb2.
vcla/132861697 [VCL] activates actb1/actb2.
tln2b/tln1 activates actb1/actb2.
flna/flnba activates actb1/actb2.
The complex of parvaa group + lims1/lims2 + ilk activates actb1/actb2 and arhgef6.
arhgef6 activates rac1a group (rac1a, rac1b, rac2, rac3a) and cdc42/cdc42l2/132842925 [CDC42].
cdc42/cdc42l2/132842925 [CDC42] indirectly activates actb1/actb2.
rac1a group indirectly activates actb1/actb2.
actn1/132843449 [ACTN1_4] activates actb1/actb2.
src/132837738 [SRC] activates pik3r1 group (pik3r1, pik3r3b, pik3cb, pik3ca, pik3cd, zgc:158659).
pik3r1 group indirectly activates akt3b group (akt3b, akt3a, akt2, akt1).
akt3b group activates mtor by phosphorylation.
ptk2aa/ptk2ab activates pik3r1 group.
ilk inhibits gsk3bb/gsk3ba by phosphorylation.
ilk activates akt3b group by phosphorylation.
gsk3bb/gsk3ba inhibits ctnnb1/132860692 [CTNNB1] by phosphorylation.
ctnnb1/132860692 [CTNNB1] indirectly activates ccnd1 group (ccnd1, ccnd2a, ccnd2b, ccnd3).
egf group (egf, vegfd, vegfc, hgfb, igf1, pdgfbb, pdgfba, pgfa, pgfb, pdgfc, pdgfd, vegfaa, vegfab, 132838686 [PDGFA], 132859982 [VEGFA]) activates egfra group (egfra, erbb2, flt1, kdrl, flt4, igf1ra, igf1rb, kdr, met, pdgfra, pdgfrb).

## Genes
pik3cb (132847479): phosphatidylinositol 4,5-bisphosphate 3-kinase catalytic subunit beta isoform isoform X1 [K00922; EC 2.7.1.153]
pik3ca (132853632): phosphatidylinositol 4,5-bisphosphate 3-kinase catalytic subunit alpha isoform isoform X1 [K00922; EC 2.7.1.153]
pik3cd (132861876): phosphatidylinositol 4,5-bisphosphate 3-kinase catalytic subunit delta isoform [K00922; EC 2.7.1.153]
zgc:158659 (132862683): phosphatidylinositol 4,5-bisphosphate 3-kinase catalytic subunit alpha isoform [K00922; EC 2.7.1.153]
ctnnb1 (132845822): catenin beta-1 isoform X1 [K02105]
132860692: catenin beta 1 [K02105]
pik3r1 (132840612): phosphoinositide-3-kinase regulatory subunit alpha/beta/delta [K02649]
pik3r3b (132844284): phosphoinositide-3-kinase regulatory subunit alpha/beta/delta [K02649]
gsk3bb (132839315): glycogen synthase kinase 3 beta, genome duplicate b isoform X1 [K03083; EC 2.7.11.26]
gsk3ba (132850410): glycogen synthase kinase-3 beta isoform X1 [K03083; EC 2.7.11.26]
vwf (132851772): von Willebrand factor isoform X1 [K03900]
fga (132839208): fibrinogen alpha chain [K03903]
fgb (132839606): fibrinogen beta chain [K03904]
fgg (132841624): fibrinogen gamma chain [K03905]
132839479: complement C3-like isoform X1 [K03990]
132839480: complement C3-like [K03990]
132839481: complement C3-like [K03990]
132839483: complement C3-like [K03990]
egf (132855618): pro-epidermal growth factor [K04357]
132838686: platelet-derived growth factor subunit A-like isoform X1 [K04359]
pdgfbb (132861009): uncharacterized protein pdgfbb isoform X1 [K04359]
egfra (132844608): epidermal growth factor receptor isoform X1 [K04361; EC 2.7.10.1]
pdgfra (132843456): platelet-derived growth factor receptor alpha isoform X1 [K04363; EC 2.7.10.1]
rac1a (132840369): ras-related C3 botulinum toxin substrate 1 [K04392]
rac1b (132861415): ras-related C3 botulinum toxin substrate 1b [K04392]
cdc42 (132838119): cell division control protein 42 homolog isoform X1 [K04393]
132842925: cell division control protein 42 homolog [K04393]
cdc42l2 (132862555): cell division cycle 42 like 2 [K04393]
flna (132862827): filamin-A isoform X1 [K04437]
akt3b (132839788): RAC-gamma serine/threonine-protein kinase [K04456; EC 2.7.11.1]
akt3a (132847151): RAC-gamma serine/threonine-protein kinase isoform X1 [K04456; EC 2.7.11.1]
akt2 (132851059): RAC-beta serine/threonine-protein kinase [K04456; EC 2.7.11.1]
akt1 (132852758): RAC-alpha serine/threonine-protein kinase [K04456; EC 2.7.11.1]
ccnd1 (132856637): G1/S-specific cyclin-D1 [K04503]
thbs2b (132837814): thrombospondin-2 [K04659]
thbs2a (132841863): thrombospondin-2 [K04659]
thbs3b (132842679): thrombospondin-3b [K04659]
thbs3a (132845933): thrombospondin-3a [K04659]
comp (132851240): cartilage oligomeric matrix protein [K04659]
thbs4a (132854594): thrombospondin-4a [K04659]
thbs4b (132860161): thrombospondin-4-B [K04659]
erbb2 (132841305): receptor tyrosine-protein kinase erbB-2 isoform X1 [K05083; EC 2.7.10.1]
igf1ra (132851207): insulin-like growth factor 1a receptor [K05087; EC 2.7.10.1]
igf1rb (132855624): insulin-like growth factor 1b receptor [K05087; EC 2.7.10.1]
pdgfrb (132856700): platelet-derived growth factor receptor beta isoform X1 [K05089; EC 2.7.10.1]
flt1 (132840013): vascular endothelial growth factor receptor 1 isoform X1 [K05096; EC 2.7.10.1]
kdrl (132856390): vascular endothelial growth factor receptor kdr-like isoform X1 [K05096; EC 2.7.10.1]
flt4 (132855494): vascular endothelial growth factor receptor 3 [K05097; EC 2.7.10.1]
kdr (132843454): vascular endothelial growth factor receptor 2 [K05098; EC 2.7.10.1]
met (132855469): hepatocyte growth factor receptor isoform X1 [K05099; EC 2.7.10.1]
vegfaa (132847536): vascular endothelial growth factor A-A isoform X1 [K05448]
vegfab (132859215): vascular endothelial growth factor Ab isoform X1 [K05448]
132859982: snake venom vascular endothelial growth factor toxin HF [K05448]
vegfd (132839019): vascular endothelial growth factor D isoform X1 [K05449]
vegfc (132847703): vascular endothelial growth factor C isoform X1 [K05449]
pdgfc (132856179): platelet-derived growth factor C [K05450]
pdgfd (132858382): platelet-derived growth factor D [K05450]
igf1 (132859079): insulin-like growth factor I isoform X1 [K05459]
hgfb (132851377): hepatocyte growth factor [K05460]
lamc1 (132848315): laminin, gamma 1 [K05635]
lamb1a (132856786): laminin, beta 1 [K05636]
lamb1b (132859316): laminin, beta 1 [K05636]
lama1 (132845611): laminin, alpha 1/2 [K05637]
lama2 (132855427): laminin, alpha 1/2 [K05637]
132838501: B-cadherin-like [K05689]
actb1 (132839229): actin, cytoplasmic 1 [K05692]
actb2 (132863893): actin, cytoplasmic 2 [K05692]
132843449: alpha-actinin-4 isoform X1 [K05699]
actn1 (132846818): alpha-actinin-1 isoform X1 [K05699]
vcla (132847401): vinculin a isoform X1 [K05700]
132861697: vinculin-like [K05700]
132837738: proto-oncogene tyrosine-protein kinase Src isoform X1 [K05704; EC 2.7.10.2]
src (132862044): proto-oncogene tyrosine-protein kinase Src [K05704; EC 2.7.10.2]
fn1a (132850304): fibronectin 1a [K05717]
zmp:0000001082 (132839269): integrin alpha-D [K05718]
itgb1a (132845567): integrin beta-1a isoform X1 [K05719]
132847472: integrin beta-1-like [K05719]
ptk2aa (132837600): protein tyrosine kinase 2aa isoform X1 [K05725; EC 2.7.10.2]
ptk2ab (132845908): focal adhesion kinase 1 isoform X1 [K05725; EC 2.7.10.2]
arhgef6 (132856043): Rho guanine nucleotide exchange factor 6 [K05729]
132854148: paxillin-like isoform X1 [K05760]
col1a1b (132841535): collagen type I alpha [K06236]
col1a1a (132861286): collagen type I alpha [K06236]
col1a2 (132864293): collagen type I alpha [K06236]
col4a6 (132848728): collagen alpha-6(IV) chain [K06237]
col4a5 (132848729): collagen alpha-5(IV) chain [K06237]
col4a2 (132850097): collagen alpha-2(IV) chain [K06237]
col4a1 (132850098): collagen alpha-1(IV) chain [K06237]
col4a4 (132858070): collagen alpha-4(IV) chain [K06237]
col4a3 (132858071): collagen alpha-5(IV) chain [K06237]
132845640: collagen alpha-6(VI) chain-like [K06238]
132845641: collagen alpha-6(VI) chain-like [K06238]
132846910: collagen alpha-4(VI) chain isoform X1 [K06238]
col6a3 (132849889): LOW QUALITY PROTEIN: uncharacterized protein col6a3 [K06238]
col6a2 (132850101): collagen alpha-2(VI) chain isoform X1 [K06238]
col6a1 (132850113): collagen alpha-1(VI) chain [K06238]
si:ch211-241e1.3 (132848964): laminin, alpha 3/5 [K06240]
lama5 (132862446): laminin, alpha 3/5 [K06240]
lama4 (132854520): laminin, alpha 4 [K06241]
lamb2l (132862489): laminin, beta 2 [K06243]
lamb2 (132862491): laminin, beta 2 [K06243]
lamb3 (132838272): laminin, beta 3 [K06244]
lamb4 (132857337): laminin, beta 4 [K06245]
lamc2 (132848318): laminin, gamma 2 [K06246]
lamc3 (132840956): laminin, gamma 3 [K06247]
chad (132864208): chondroadherin [K06248]
reln (132851088): reelin [K06249; EC 3.4.21.-]
vtna (132858433): vitronectin a isoform X1 [K06251]
vtnb (132860303): vitronectin b [K06251]
tnxba (132846044): tenascin [K06252]
tnn (132847918): tenascin [K06252]
tnr (132848114): tenascin [K06252]
tncb (132855426): tenascin [K06252]
tln2b (132856663): talin-2 [K06271]
tln1 (132863254): talin-1 isoform X1 [K06271]
ilk (132863135): integrin-linked protein kinase [K06272; EC 2.7.11.1]
parvaa (132856107): parvin, alpha a [K06275]
parvab (132856377): parvin, alpha b [K06275]
parvb (132856561): beta-parvin isoform X1 [K06275]
parvg (132856562): gamma-parvin [K06275]
132841546: integrin alpha-M-like [K06461]
132841547: integrin alpha-M-like isoform X1 [K06461]
132841548: integrin alpha-M-like isoform X1 [K06461]
itgam.2 (132841549): integrin alpha-M [K06461]
itgb2 (132850348): integrin beta-2 [K06464]
itga2b (132861337): integrin alpha-IIb [K06476]
itga1 (132863750): integrin alpha-1 [K06480]
itga2.2 (132862965): integrin alpha-2 isoform X1 [K06481]
itga3b (132841585): integrin alpha-3b [K06482]
itga3a (132860689): integrin alpha-3 [K06482]
itga4 (132850434): integrin alpha-4 [K06483]
itga5 (132862154): integrin alpha-5 [K06484]
itga6b (132839378): integrin alpha-6b isoform X1 [K06485]
itga6a (132850210): integrin alpha-6 isoform X1 [K06485]
132855633: integrin alpha-6-like [K06485]
132855924: integrin alpha-6-like isoform X1 [K06485]
itgav (132850507): integrin alpha-V [K06487]
itgb3a (132861684): integrin beta-3a [K06493]
itgb3b (132862591): integrin beta-3b [K06493]
itgae.2 (132858245): integrin alpha-E isoform X1 [K06524]
itgb4 (132853791): integrin beta-4 isoform X1 [K06525]
vcam1b (132854503): vascular cell adhesion protein 1b [K06527]
itga7 (132838136): integrin alpha-7 isoform X1 [K06583]
itga8 (132840186): integrin alpha 8 [K06584]
itga9 (132847053): integrin alpha 9 [K06585]
itga10 (132845962): integrin alpha 10 [K06586]
itga11a (132838917): integrin alpha 11 [K06587]
itga11b (132856886): integrin alpha 11 [K06587]
itgb5 (132850196): integrin beta 5 [K06588]
itgb6 (132852005): integrin beta-6 [K06589]
itgb7 (132844125): integrin beta-7 [K06590]
itgb8 (132837475): integrin beta-8 [K06591]
npnta (132847606): nephronectin [K06824]
132862548: nephronectin [K06824]
fbn1 (132851542): fibrillin-1 [K06825]
mtor (132853878): serine/threonine-protein kinase mTOR [K07203; EC 2.7.11.1]
rac2 (132861695): ras-related C3 botulinum toxin substrate 2 [K07860]
rac3a (132861572): ras-related C3 botulinum toxin substrate 3a [K07861]
col9a2 (132842801): collagen type IX alpha [K08131]
col9a1a (132852086): collagen type IX alpha [K08131]
132857335: collagen type IX alpha [K08131]
132860765: collagen type IX alpha [K08131]
col9a3 (132862205): collagen type IX alpha [K08131]
ccnd2a (132855556): G1/S-specific cyclin-D2a [K10151]
ccnd2b (132859211): G1/S-specific cyclin-D2b [K10151]
ccnd3 (132837892): G1/S-specific cyclin-D3 [K10152]
tgfb1a (132849264): transforming growth factor, beta 1a [K13375]
tgfb1b (132860460): transforming growth factor beta-1 proprotein isoform X1 [K13375]
thbs1b (132843245): thrombospondin-1 [K16857]
132852810: thrombospondin 1 [K16857]
pgfa (132842327): snake venom vascular endothelial growth factor toxin [K16859]
pgfb (132852839): snake venom vascular endothelial growth factor toxin HF isoform X1 [K16859]
fermt1 (132843284): kindlin 1 [K17082]
fermt2 (132852318): fermitin family homolog 2 isoform X1 [K17083]
fermt3a (132841030): fermitin family homolog 3 [K17084]
fermt3b (132856019): fermitin family homolog 3b [K17084]
pdgfba (132838766): platelet-derived growth factor beta polypeptide a isoform X1 [K17386]
col2a1a (132853596): collagen type II alpha [K19719]
lims1 (132850017): LIM and senescent cell antigen-like-containing domain protein 1 isoform X1 [K23354]
lims2 (132850593): LIM and senescent cell antigen-like-containing domain protein 2 [K23354]
fras1 (132854481): extracelluar matrix protein FRAS1 [K23379]
frem1a (132848579): FRAS1-related extracelluar matrix protein 1/2 [K23380]
frem1b (132852546): FRAS1-related extracelluar matrix protein 1/2 [K23380]
frem2b (132857947): FRAS1-related extracelluar matrix protein 1/2 [K23380]
frem2a (132863432): FRAS1-related extracelluar matrix protein 1/2 [K23380]
flnba (132837765): filamin-B isoform X1 [K27392]
